# Glutathione metabolism - Candidatus Enterovibrio altilux
KEGG pathway elux00480
Organism: Candidatus Enterovibrio altilux (Prokaryotes > Bacteria > other Gammaproteobacteria > Enterovibrio)
Genes are placed on KEGG's reference pathway by orthology. The organism may not use every step.
Class: Metabolism > Metabolism of other amino acids

[Glutathione biosynthesis, glutamate => glutathione (module M00118, complete in this genome)]
(1) L-Glutamate => gamma-L-Glutamyl-L-cysteine. ATP + L-Glutamate + L-Cysteine <=> ADP + Orthophosphate + gamma-L-Glutamyl-L-cysteine (R00894, EC 6.3.2.2). Catalysed by glutamate---cysteine ligase: BTN50_1497.
(2) gamma-L-Glutamyl-L-cysteine => Glutathione. ATP + gamma-L-Glutamyl-L-cysteine + Glycine <=> ADP + Orthophosphate + Glutathione (R00497, EC 6.3.2.3). Catalysed by glutathione synthase: BTN50_0398.

[Further reactions]
Cys-Gly => Glycine + L-Cysteine. Cys-Gly + H2O <=> L-Cysteine + Glycine (R00899, EC 3.4.11.1, 3.4.11.2, 3.4.11.23). Catalysed by leucyl aminopeptidase: BTN50_1246; aminopeptidase N: BTN50_2000; PepB aminopeptidase: BTN50_0059.
R-S-Cysteinylglycine => S-Substituted L-cysteine + Glycine. R-S-Cysteinylglycine + H2O <=> S-Substituted L-cysteine + Glycine (R04951, EC 3.4.11.1, 3.4.11.2, 3.4.11.23). Catalysed by leucyl aminopeptidase: BTN50_1246; aminopeptidase N: BTN50_2000; PepB aminopeptidase: BTN50_0059.
NADP+ => NADPH. Isocitrate + NADP+ <=> 2-Oxoglutarate + CO2 + NADPH + H+ (R00267, EC 1.1.1.42). Catalysed by isocitrate dehydrogenase: BTN50_0400.

[Modules complete in this genome]
Glutathione biosynthesis, glutamate => glutathione (M00118)
